Organism: Cellulosimicrobium cellulans F16. Proteins placed by automatic annotation (unreviewed entries).

Member: pyridoxal 5'-phosphate synthase (glutamine hydrolyzing) (EC 4.3.3.6). Genes: pdxS (M768_20270, A0A0M0F6W3)
  aldehydo-D-ribose 5-phosphate + D-glyceraldehyde 3-phosphate + L-glutamine = pyridoxal 5'-phosphate + L-glutamate + phosphate + 3 H2O + H(+) [RHEA:31507]
Member: pyridoxal 5'-phosphate synthase (glutamine hydrolyzing) (EC 4.3.3.6); glutaminase (EC 3.5.1.2). Genes: pdxT (M768_20255, A0A0M0F613)
  aldehydo-D-ribose 5-phosphate + D-glyceraldehyde 3-phosphate + L-glutamine = pyridoxal 5'-phosphate + L-glutamate + phosphate + 3 H2O + H(+) [RHEA:31507]
  L-glutamine + H2O = L-glutamate + NH4(+) [RHEA:15889]

Pathway: pyridoxal 5'-phosphate biosynthesis (cofactor biosynthesis) in Cellulosimicrobium cellulans F16.
